A KEGG organism pathway
Organism: Polynucleobacter arcticus (Prokaryotes > Bacteria > Betaproteobacteria > Polynucleobacter)
Genes are placed on KEGG's reference pathway by orthology. The organism may not use every step.

[Reactions]
* 1D-myo-Inositol 3-phosphate => myo-Inositol. 1D-myo-Inositol 3-phosphate + H2O <=> myo-Inositol + Orthophosphate (R01187, EC 3.1.3.25). Catalysed by myo-inositol-1(or 4)-monophosphatase: DN92_05965.
* Inositol 1-phosphate => myo-Inositol. Inositol 1-phosphate + H2O <=> myo-Inositol + Orthophosphate (R01185, EC 3.1.3.25). Catalysed by myo-inositol-1(or 4)-monophosphatase: DN92_05965.
* 3-Oxopropanoate => Acetyl-CoA. 3-Oxopropanoate + CoA + NAD+ <=> Acetyl-CoA + CO2 + NADH + H+ (R00705, EC 1.2.1.18, 1.2.1.27). Catalysed by malonate-semialdehyde dehydrogenase (acetylating) / methylmalonate-semialdehyde dehydrogenase: mmsA (DN92_04670).
* 3-Oxopropanoate => Acetyl-CoA. 3-Oxopropanoate + CoA + NADP+ <=> Acetyl-CoA + CO2 + NADPH + H+ (R00706, EC 1.2.1.18). Catalysed by malonate-semialdehyde dehydrogenase (acetylating) / methylmalonate-semialdehyde dehydrogenase: mmsA.
* Glycerone phosphate => D-Glyceraldehyde 3-phosphate. D-Glyceraldehyde 3-phosphate <=> Glycerone phosphate (R01015, EC 5.3.1.1). Catalysed by triosephosphate isomerase (TIM): DN92_04575.
* myo-Inositol 4-phosphate => myo-Inositol. myo-Inositol 4-phosphate + H2O <=> myo-Inositol + Orthophosphate (R01186, EC 3.1.3.25). Catalysed by myo-inositol-1(or 4)-monophosphatase: DN92_05965.

This pathway is Inositol phosphate metabolism - Polynucleobacter arcticus.
KEGG pathway pard00562
Class: Metabolism > Carbohydrate metabolism
